Organism: Mus musculus (translated from human by orthology)

Regulation collected from pathway and interaction resources:
1. Signalling regulators without a cited paper, each activates [this gene product]: Eif5b, Eif6 [Wang]
2. Ctcf (Transcriptional repressor CTCF) induces transcription of [this gene product] [DoRothEA-A, ORegAnno, PAZAR, DoRothEA confidence A; PMID 22951020]
3. Binding partners, no direction known: Rpl23a [HINT, Wang; PMID 23636399, 25901680, 25957688, 27665925, 29143818, 31080011, 31160784, 32268098, 32601485, 32669547, 32680882, 32687489, 33009412, 33479117, 35674491, 36259929, 36909531, 37020024, 37410842, 37491604, 37992713, 38227611, 38383785, 38383789]; Rpl26 [HINT, Wang; PMID 23636399, 25901680, 25957688, 27665925, 29143818, 31080011, 31160784, 32268098, 32601485, 32669547, 32680882, 32687489, 33009412, 33479117, 35674491, 36259929, 36909531, 37020024, 37410842, 37491604, 37992713, 38227611, 38383785, 38383789]; Rpl34 [HINT, Wang; PMID 23636399, 25901680, 25957688, 27665925, 29143818, 31080011, 31160784, 32268098, 32601485, 32669547, 32680882, 32687489, 33009412, 33479117, 35674491, 36259929, 36909531, 37020024, 37410842, 37491604, 37992713, 38227611, 38383785, 38383789]

Target: Rpl39l
Identifier: Q9CQD0
Protein name: Large ribosomal subunit protein eL39-like